A KEGG organism pathway
Organism: Ferroplasma acidiphilum (Prokaryotes > Archaea > Thermoplasmatota > Ferroplasma)
Genes are placed on KEGG's reference pathway by orthology. The organism may not use every step.

Genes
* FAD_0206: DNA-directed RNA polymerase subunit A' [K03041; EC 2.7.7.6]
* FAD_0205: DNA-directed RNA polymerase subunit A'' [K03042; EC 2.7.7.6]
* FAD_0263: DNA-directed RNA polymerase subunit D [K03047; EC 2.7.7.6]
* FAD_0461: DNA-directed RNA polymerase subunit E' [K03049; EC 2.7.7.6]
* FAD_0208: DNA-directed RNA polymerase subunit H [K03053; EC 2.7.7.6]
* FAD_1762: DNA-directed RNA polymerase subunit K [K03055; EC 2.7.7.6]
* FAD_1650: DNA-directed RNA polymerase subunit L [K03056; EC 2.7.7.6]
* FAD_1595: DNA-directed RNA polymerase subunit N [K03058; EC 2.7.7.6]
* FAD_0043: DNA-directed RNA polymerase subunit P [K03059; EC 2.7.7.6]
* FAD_0207: DNA-directed RNA polymerase subunit B [K13798; EC 2.7.7.6]

The pathway described above: RNA polymerase - Ferroplasma acidiphilum
KEGG pathway fai03020
Class: Genetic Information Processing > Transcription
